Methylglyoxal degradation in Jimgerdemannia flammicorona

Class: Secondary metabolite metabolism. Proteins placed by automatic annotation (unreviewed entries).

Sub-pathway: (R)-lactate from methylglyoxal
Step 2 of 2: hydroxyacylglutathione hydrolase (EC 3.1.2.6). Genes: BC936DRAFT_138646 (A0A433DI62), BC936DRAFT_148136 (A0A433DL44), BC938DRAFT_477735 (A0A433P839), BC938DRAFT_479362 (A0A433QL02)
  an S-(2-hydroxyacyl)glutathione + H2O = a 2-hydroxy carboxylate + glutathione + H(+) [RHEA:21864]

Not placed at a step:
Other members. Genes: BC938DRAFT_471532 (A0A433Q7Y0)
